EMBL GEMs Chrysiogenes arsenatis DSM 11915: Glycerophospholipid metabolism
Organism: Chrysiogenes arsenatis DSM 11915
107 reactions and 13 genes.
The model file names no subsystems; reactions are grouped by the subsystem or pathway that their identifiers have in BiGG, VMH, KEGG or MetaCyc, so a group may be only a fragment of its pathway.

- Dodecanoyl-ACP (n-C12:0ACP) + H+ + Phosphate → Acyl carrier protein + Dodecanoly-phosphate (n-C12:0) in the cytosol. Acyl-(acyl carrier protein):phosphate acyltransferase (C12:0), encoded by WP_051321673.1.
- Dodecanoly-phosphate (n-C12:0) + Glycerol 3-phosphate → 1-dodecanoyl-sn-glycerol 3-phosphate + H+ + Phosphate in the cytosol. Acyl-phosphate:glycerol-3-phosphate acyltransferase (C12:0), encoded by WP_027390611.1.
- 1-dodecanoyl-sn-glycerol 3-phosphate + Dodecanoyl-ACP (n-C12:0ACP) → Acyl carrier protein + 1,2-didodecanoyl-sn-glycerol 3-phosphate in the cytosol. 1-tetradecanoyl-sn-glycerol 3-phosphate O-acyltransferase (n-C12:0) (EC 2.3.1.51), encoded by WP_051321269.1 or WP_051321691.1.
- CTP + H+ + 1,2-didodecanoyl-sn-glycerol 3-phosphate → CDP-1,2-didodecanoylglycerol + Diphosphate in the cytosol. CDP-diacylglycerol synthetase (n-C12:0) (EC 2.7.7.41), encoded by WP_051321346.1 or WP_051321586.1.
- CDP-1,2-didodecanoylglycerol + Glycerol 3-phosphate → CMP + H+ + Phosphatidylglycerophosphate (didodecanoyl, n-C12:0) in the cytosol. Phosphatidylglycerol synthase (n-C12:0) (EC 2.7.8.5), encoded by WP_027389551.1.
- H2O + Phosphatidylglycerophosphate (didodecanoyl, n-C12:0) → Phosphatidylglycerol (didodecanoyl, n-C12:0) + Phosphate in the cytosol. Phosphatidylglycerol phosphate phosphatase (n-C14:0) (EC 3.1.3.27), encoded by WP_027390248.1.
- CDP-1,2-didodecanoylglycerol + L-Serine → CMP + H+ + Phosphatidylserine (didodecanoyl, n-C12:0) in the cytosol. Phosphatidylserine syntase (n-C12:0) (EC 2.7.8.8), encoded by WP_034763510.1.
- H+ + Phosphatidylserine (didodecanoyl, n-C12:0) → CO2 + Phosphatidylethanolamine (didodecanoyl, n-C12:0) in the cytosol. Phosphatidylserine decarboxylase (n-C12:0) (EC 4.1.1.65), encoded by WP_027389120.1.
- H+ + Myristoyl-ACP (n-C14:0ACP) + Phosphate → Acyl carrier protein + Tetradecanoyl-phosphate (n-C14:0) in the cytosol. Acyl-(acyl carrier protein):phosphate acyltransferase (C14:0), encoded by WP_051321673.1.
- Glycerol 3-phosphate + Tetradecanoyl-phosphate (n-C14:0) → 1-tetradecanoyl-sn-glycerol 3-phosphate + H+ + Phosphate in the cytosol. Acyl-phosphate:glycerol-3-phosphate acyltransferase (C14:0), encoded by WP_027390611.1.
- 1-tetradecanoyl-sn-glycerol 3-phosphate + Myristoyl-ACP (n-C14:0ACP) → Acyl carrier protein + 1,2-ditetradecanoyl-sn-glycerol 3-phosphate in the cytosol. 1-tetradecanoyl-sn-glycerol 3-phosphate O-acyltransferase (n-C14:0) (EC 2.3.1.51), encoded by WP_051321269.1 or WP_051321691.1.
- CTP + H+ + 1,2-ditetradecanoyl-sn-glycerol 3-phosphate → CDP-1,2-ditetradecanoylglycerol + Diphosphate in the cytosol. CDP-diacylglycerol synthetase (n-C14:0) (EC 2.7.7.41), encoded by WP_051321346.1 or WP_051321586.1.
- CDP-1,2-ditetradecanoylglycerol + Glycerol 3-phosphate → CMP + H+ + Phosphatidylglycerophosphate (ditetradecanoyl, n-C14:0) in the cytosol. Phosphatidylglycerol synthase (n-C14:0), encoded by WP_027389551.1.
- H2O + Phosphatidylglycerophosphate (ditetradecanoyl, n-C14:0) → Phosphatidylglycerol (ditetradecanoyl, n-C14:0) + Phosphate in the cytosol. Phosphatidylglycerol phosphate phosphatase (n-C14:0), encoded by WP_027390248.1.
- CDP-1,2-ditetradecanoylglycerol + L-Serine → CMP + H+ + Phosphatidylserine (ditetradecanoyl, n-C14:0) in the cytosol. Phosphatidylserine syntase (n-C14:0), encoded by WP_034763510.1.
- H+ + Phosphatidylserine (ditetradecanoyl, n-C14:0) → CO2 + Phosphatidylethanolamine (ditetradecanoyl, n-C14:0) in the cytosol. Phosphatidylserine decarboxylase (n-C14:0), encoded by WP_027389120.1.
- H+ + Phosphate + Cis-tetradec-7-enoyl-[acyl-carrier protein] (n-C14:1) → Acyl carrier protein + Tetradecanoyl-phosphate (n-C14:1) in the cytosol. Acyl-(acyl carrier protein):phosphate acyltransferase (C14:1), encoded by WP_051321673.1.
- Glycerol 3-phosphate + Tetradecanoyl-phosphate (n-C14:1) → 1-tetradec-7-enoyl-sn-glycerol 3-phosphate + H+ + Phosphate in the cytosol. Acyl-phosphate:glycerol-3-phosphate acyltransferase (C14:1), encoded by WP_027390611.1.
- 1-tetradec-7-enoyl-sn-glycerol 3-phosphate + Cis-tetradec-7-enoyl-[acyl-carrier protein] (n-C14:1) → Acyl carrier protein + 1,2-ditetradec-7-enoyl-sn-glycerol 3-phosphate in the cytosol. 1-tetradec-7-enoyl-sn-glycerol 3-phosphate O-acyltransferase (n-C14:1) (EC 2.3.1.51), encoded by WP_051321269.1 or WP_051321691.1.
- CTP + H+ + 1,2-ditetradec-7-enoyl-sn-glycerol 3-phosphate → CDP-1,2-ditetradec-7-enoylglycerol + Diphosphate in the cytosol. CDP-diacylglycerol synthetase (n-C14:1) (EC 2.7.7.41), encoded by WP_051321586.1.
- CDP-1,2-ditetradec-7-enoylglycerol + Glycerol 3-phosphate → CMP + H+ + Phosphatidylglycerophosphate (ditetradec-7-enoyl, n-C14:1) in the cytosol. Phosphatidylglycerol synthase (n-C14:1), encoded by WP_027389551.1.
- H2O + Phosphatidylglycerophosphate (ditetradec-7-enoyl, n-C14:1) → Phosphatidylglycerol (ditetradec-7-enoyl, n-C14:1) + Phosphate in the cytosol. Phosphatidylglycerol phosphate phosphatase (n-C14:1), encoded by WP_027390248.1.
- CDP-1,2-ditetradec-7-enoylglycerol + L-Serine → CMP + H+ + Phosphatidylserine (ditetradec-7-enoyl, n-C14:1) in the cytosol. Phosphatidylserine syntase (n-C14:1), encoded by WP_034763510.1.
- H+ + Phosphatidylserine (ditetradec-7-enoyl, n-C14:1) → CO2 + Phosphatidylethanolamine (ditetradec-7-enoyl, n-C14:1) in the cytosol. Phosphatidylserine decarboxylase (n-C14:1), encoded by WP_027389120.1.
- H+ + Palmitoyl-ACP (n-C16:0ACP) + Phosphate → Acyl carrier protein + Hexadecanoyl-phosphate (n-C16:0) in the cytosol. Acyl-(acyl carrier protein):phosphate acyltransferase (C16:0), encoded by WP_051321673.1.
- Glycerol 3-phosphate + Hexadecanoyl-phosphate (n-C16:0) → 1-hexadecanoyl-sn-glycerol 3-phosphate + H+ + Phosphate in the cytosol. Acyl-phosphate:glycerol-3-phosphate acyltransferase (C16:0), encoded by WP_027390611.1.
- 1-hexadecanoyl-sn-glycerol 3-phosphate + Palmitoyl-ACP (n-C16:0ACP) → Acyl carrier protein + 1,2-dihexadecanoyl-sn-glycerol 3-phosphate in the cytosol. 1-hexadecanoyl-sn-glycerol 3-phosphate O-acyltransferase (n-C16:0) (EC 2.3.1.51), encoded by WP_051321269.1 or WP_051321691.1.
- CTP + H+ + 1,2-dihexadecanoyl-sn-glycerol 3-phosphate → CDP-1,2-dihexadecanoylglycerol + Diphosphate in the cytosol. CDP-diacylglycerol synthetase (n-C16:0) (EC 2.7.7.41), encoded by WP_051321346.1 or WP_051321586.1.
- CDP-1,2-dihexadecanoylglycerol + Glycerol 3-phosphate → CMP + H+ + Phosphatidylglycerophosphate (dihexadecanoyl, n-C16:0) in the cytosol. Phosphatidylglycerol synthase (n-C16:0) (EC 2.7.8.5), encoded by WP_027389551.1.
- H2O + Phosphatidylglycerophosphate (dihexadecanoyl, n-C16:0) → Phosphatidylglycerol (dihexadecanoyl, n-C16:0) + Phosphate in the cytosol. Phosphatidylglycerol phosphate phosphatase (n-C16:0) (EC 3.1.3.27), encoded by WP_027390248.1.
- CDP-1,2-dihexadecanoylglycerol + L-Serine → CMP + H+ + Phosphatidylserine (dihexadecanoyl, n-C16:0) in the cytosol. Phosphatidylserine syntase (n-C16:0) (EC 2.7.8.8), encoded by WP_034763510.1.
- H+ + Phosphatidylserine (dihexadecanoyl, n-C16:0) → CO2 + Phosphatidylethanolamine (dihexadecanoyl, n-C16:0) in the cytosol. Phosphatidylserine decarboxylase (n-C16:0) (EC 4.1.1.65), encoded by WP_027389120.1.
- H+ + Cis-hexadec-9-enoyl-[acyl-carrier protein] (n-C16:1) + Phosphate → Acyl carrier protein + Hexadecanoyl-phosphate (n-C16:1) in the cytosol. Acyl-(acyl carrier protein):phosphate acyltransferase (C16:1), encoded by WP_051321673.1.
- Glycerol 3-phosphate + Hexadecanoyl-phosphate (n-C16:1) → 1-hexadec-9-enoyl-sn-glycerol 3-phosphate + H+ + Phosphate in the cytosol. Acyl-phosphate:glycerol-3-phosphate acyltransferase (C16:1), encoded by WP_027390611.1.
- 1-hexadec-9-enoyl-sn-glycerol 3-phosphate + Cis-hexadec-9-enoyl-[acyl-carrier protein] (n-C16:1) → Acyl carrier protein + 1,2-dihexadec-9-enoyl-sn-glycerol 3-phosphate in the cytosol. 1-hexadec-7-enoyl-sn-glycerol 3-phosphate O-acyltransferase (n-C16:1) (EC 2.3.1.51), encoded by WP_051321269.1 or WP_051321691.1.
- CTP + H+ + 1,2-dihexadec-9-enoyl-sn-glycerol 3-phosphate → CDP-1,2-dihexadec-9-enoylglycerol + Diphosphate in the cytosol. CDP-diacylglycerol synthetase (n-C16:1) (EC 2.7.7.41), encoded by WP_051321346.1 or WP_051321586.1.
- CDP-1,2-dihexadec-9-enoylglycerol + Glycerol 3-phosphate → CMP + H+ + Phosphatidylglycerophosphate (dihexadec-9-enoyl, n-C16:1) in the cytosol. Phosphatidylglycerol synthase (n-C16:1) (EC 2.7.8.5), encoded by WP_027389551.1.
- H2O + Phosphatidylglycerophosphate (dihexadec-9-enoyl, n-C16:1) → Phosphatidylglycerol (dihexadec-9-enoyl, n-C16:1) + Phosphate in the cytosol. Phosphatidylglycerol phosphate phosphatase (n-C16:1) (EC 3.1.3.27), encoded by WP_027390248.1.
- CDP-1,2-dihexadec-9-enoylglycerol + L-Serine → CMP + H+ + Phosphatidylserine (dihexadec-9-enoyl, n-C16:1) in the cytosol. Phosphatidylserine syntase (n-C16:1) (EC 2.7.8.8), encoded by WP_034763510.1.
- H+ + Phosphatidylserine (dihexadec-9-enoyl, n-C16:1) → CO2 + Phosphatidylethanolamine (dihexadec-9enoyl, n-C16:1) in the cytosol. Phosphatidylserine decarboxylase (n-C16:1) (EC 4.1.1.65), encoded by WP_027389120.1.
- H+ + Octadecanoyl-ACP (n-C18:0ACP) + Phosphate → Acyl carrier protein + Octadecanoyl-phosphate (n-C18:0) in the cytosol. Acyl-(acyl carrier protein):phosphate acyltransferase (C18:0), encoded by WP_051321673.1.
- Glycerol 3-phosphate + Octadecanoyl-phosphate (n-C18:0) → 1-octadecanoyl-sn-glycerol 3-phosphate + H+ + Phosphate in the cytosol. Acyl-phosphate:glycerol-3-phosphate acyltransferase (C18:0), encoded by WP_027390611.1.
- 1-octadecanoyl-sn-glycerol 3-phosphate + Octadecanoyl-ACP (n-C18:0ACP) → Acyl carrier protein + 1,2-dioctadecanoyl-sn-glycerol 3-phosphate in the cytosol. 1-octadecanoyl-sn-glycerol 3-phosphate O-acyltransferase (n-C18:0) (EC 2.3.1.51), encoded by WP_051321269.1 or WP_051321691.1.
- CTP + H+ + 1,2-dioctadecanoyl-sn-glycerol 3-phosphate → CDP-1,2-dioctadecanoylglycerol + Diphosphate in the cytosol. CDP-diacylglycerol synthetase (n-C18:0) (EC 2.7.7.41), encoded by WP_051321346.1 or WP_051321586.1.
- CDP-1,2-dioctadecanoylglycerol + Glycerol 3-phosphate → CMP + H+ + Phosphatidylglycerophosphate (dioctadecanoyl, n-C18:0) in the cytosol. Phosphatidylglycerol synthase (n-C18:0) (EC 2.7.8.5), encoded by WP_027389551.1.
- H2O + Phosphatidylglycerophosphate (dioctadecanoyl, n-C18:0) → Phosphatidylglycerol (dioctadecanoyl, n-C18:0) + Phosphate in the cytosol. Phosphatidylglycerol phosphate phosphatase (n-C18:0) (EC 3.1.3.27), encoded by WP_027390248.1.
- CDP-1,2-dioctadecanoylglycerol + L-Serine → CMP + H+ + Phosphatidylserine (dioctadecanoyl, n-C18:0) in the cytosol. Phosphatidylserine syntase (n-C18:0) (EC 2.7.8.8), encoded by WP_034763510.1.
- H+ + Phosphatidylserine (dioctadecanoyl, n-C18:0) → CO2 + Phosphatidylethanolamine (dioctadecanoyl, n-C18:0) in the cytosol. Phosphatidylserine decarboxylase (n-C18:0) (EC 4.1.1.65), encoded by WP_027389120.1.
- H+ + Cis-octadec-11-enoyl-[acyl-carrier protein] (n-C18:1) + Phosphate → Acyl carrier protein + Octadecanoyl-phosphate (n-C18:1) in the cytosol. Acyl-(acyl carrier protein):phosphate acyltransferase (C18:1), encoded by WP_051321673.1.
- Glycerol 3-phosphate + Octadecanoyl-phosphate (n-C18:1) → 1-octadec-11-enoyl-sn-glycerol 3-phosphate + H+ + Phosphate in the cytosol. Acyl-phosphate:glycerol-3-phosphate acyltransferase (C18:1), encoded by WP_027390611.1.
- 1-octadec-11-enoyl-sn-glycerol 3-phosphate + Cis-octadec-11-enoyl-[acyl-carrier protein] (n-C18:1) → Acyl carrier protein + 1,2-dioctadec-11-enoyl-sn-glycerol 3-phosphate in the cytosol. 1-octadec-7-enoyl-sn-glycerol 3-phosphate O-acyltransferase (n-C18:1) (EC 2.3.1.51), encoded by WP_051321269.1 or WP_051321691.1.
- CTP + H+ + 1,2-dioctadec-11-enoyl-sn-glycerol 3-phosphate → CDP-1,2-dioctadec-11-enoylglycerol + Diphosphate in the cytosol. CDP-diacylglycerol synthetase (n-C18:1) (EC 2.7.7.41), encoded by WP_051321346.1 or WP_051321586.1.
- CDP-1,2-dioctadec-11-enoylglycerol + Glycerol 3-phosphate → CMP + H+ + Phosphatidylglycerophosphate (dioctadec-11-enoyl, n-C18:1) in the cytosol. Phosphatidylglycerol synthase (n-C18:1) (EC 2.7.8.5), encoded by WP_027389551.1.
- H2O + Phosphatidylglycerophosphate (dioctadec-11-enoyl, n-C18:1) → Phosphatidylglycerol (dioctadec-11-enoyl, n-C18:1) + Phosphate in the cytosol. Phosphatidylglycerol phosphate phosphatase (n-C18:1) (EC 3.1.3.27), encoded by WP_027390248.1.
- CDP-1,2-dioctadec-11-enoylglycerol + L-Serine → CMP + H+ + Phosphatidylserine (dioctadec-11-enoyl, n-C18:1) in the cytosol. Phosphatidylserine syntase (n-C18:1) (EC 2.7.8.8), encoded by WP_034763510.1.
- H+ + Phosphatidylserine (dioctadec-11-enoyl, n-C18:1) → CO2 + Phosphatidylethanolamine (dioctadec-11-enoyl, n-C18:1) in the cytosol. Phosphatidylserine decarboxylase (n-C18:1) (EC 4.1.1.65), encoded by WP_027389120.1.
- Glycerol 3-phosphate + NAD+ ⇌ Dihydroxyacetone phosphate + H+ + NADH in the cytosol. Glycerol-3-phosphate dehydrogenase (NAD) (EC 1.1.1.94), encoded by WP_027389158.1.
- H2O + Phosphatidylglycerophosphate (didodecanoyl, n-C12:0) → Phosphatidylglycerol (didodecanoyl, n-C12:0) + Phosphate in the periplasm. Phosphatidylglycerol phosphate phosphatase (periplasm, n-C14:0) (EC 3.1.3.27), encoded by WP_027390248.1.
- H2O + Phosphatidylglycerol (didodecanoyl, n-C12:0) → 1-Acyl-sn-glycero-3-phosphoglycerol (n-C12:0) + Dodecanoate (n-C12:0) + H+ in the periplasm. Phospholipase A2 (phosphatidylglycerol, n-C12:0) (periplasm), encoded by WP_051321284.1.
- 1-Acyl-sn-glycero-3-phosphoglycerol (n-C12:0) + H2O → Dodecanoate (n-C12:0) + Glycerophosphoglycerol + H+ in the periplasm. Lysophospholipase L1 (2-acylglycerophosphoglycerol, n-C12:0) (periplasm), encoded by WP_027388939.1.
- Glycerophosphoglycerol + H2O → Glycerol + Glycerol 3-phosphate + H+ in the periplasm. Glycerophosphodiester phosphodiesterase (Glycerophosphoglycerol) (EC 3.1.4.46), no gene assigned.
- H2O + Phosphatidylglycerophosphate (ditetradecanoyl, n-C14:0) → Phosphatidylglycerol (ditetradecanoyl, n-C14:0) + Phosphate in the periplasm. Phosphatidylglycerol phosphate phosphatase (periplasm, n-C14:0), encoded by WP_027390248.1.
- H2O + Phosphatidylglycerol (ditetradecanoyl, n-C14:0) → 1-Acyl-sn-glycero-3-phosphoglycerol (n-C14:0) + H+ + Tetradecanoate (n-C14:0) in the periplasm. Phospholipase A2 (phosphatidylglycerol, n-C14:0) (periplasm), encoded by WP_051321284.1.
- 1-Acyl-sn-glycero-3-phosphoglycerol (n-C14:0) + H2O → Glycerophosphoglycerol + H+ + Tetradecanoate (n-C14:0) in the periplasm. Lysophospholipase L1 (2-acylglycerophosphoglycerol, n-C14:0) (periplasm), encoded by WP_027388939.1.
- H2O + Phosphatidylglycerophosphate (ditetradec-7-enoyl, n-C14:1) → Phosphatidylglycerol (ditetradec-7-enoyl, n-C14:1) + Phosphate in the periplasm. Phosphatidylglycerol phosphate phosphatase (periplasm, n-C14:1), encoded by WP_027390248.1.
- H2O + Phosphatidylglycerol (ditetradec-7-enoyl, n-C14:1) → 1-Acyl-sn-glycero-3-phosphoglycerol (n-C14:1) + H+ + Tetradecenoate (n-C14:1) in the periplasm. Phospholipase A2 (phosphatidylglycerol, n-C14:1) (periplasm), encoded by WP_051321284.1.
- 1-Acyl-sn-glycero-3-phosphoglycerol (n-C14:1) + H2O → Glycerophosphoglycerol + H+ + Tetradecenoate (n-C14:1) in the periplasm. Lysophospholipase L1 (2-acylglycerophosphoglycerol, n-C14:1) (periplasm), encoded by WP_027388939.1.
- H2O + Phosphatidylglycerophosphate (dihexadecanoyl, n-C16:0) → Phosphatidylglycerol (dihexadecanoyl, n-C16:0) + Phosphate in the periplasm. Phosphatidylglycerol phosphate phosphatase (periplasm, n-C16:0) (EC 3.1.3.27), encoded by WP_027390248.1.
- H2O + Phosphatidylglycerol (dihexadecanoyl, n-C16:0) → 1-Acyl-sn-glycero-3-phosphoglycerol (n-C16:0) + H+ + Hexadecanoate (n-C16:0) in the periplasm. Phospholipase A2 (phosphatidylglycerol, n-C16:0) (periplasm), encoded by WP_051321284.1.
- 1-Acyl-sn-glycero-3-phosphoglycerol (n-C16:0) + H2O → Glycerophosphoglycerol + H+ + Hexadecanoate (n-C16:0) in the periplasm. Lysophospholipase L1 (2-acylglycerophosphoglycerol, n-C16:0) (periplasm), encoded by WP_027388939.1.
- H2O + Phosphatidylglycerophosphate (dihexadec-9-enoyl, n-C16:1) → Phosphatidylglycerol (dihexadec-9-enoyl, n-C16:1) + Phosphate in the periplasm. Phosphatidylglycerol phosphate phosphatase (periplasm, n-C16:1) (EC 3.1.3.27), encoded by WP_027390248.1.
- H2O + Phosphatidylglycerol (dihexadec-9-enoyl, n-C16:1) → 1-Acyl-sn-glycero-3-phosphoglycerol (n-C16:1) + H+ + Hexadecenoate (n-C16:1) in the periplasm. Phospholipase A2 (phosphatidylglycerol, n-C16:1) (periplasm), encoded by WP_051321284.1.
- 1-Acyl-sn-glycero-3-phosphoglycerol (n-C16:1) + H2O → Glycerophosphoglycerol + H+ + Hexadecenoate (n-C16:1) in the periplasm. Lysophospholipase L1 (2-acylglycerophosphoglycerol, n-C16:1) (periplasm), encoded by WP_027388939.1.
- H2O + Phosphatidylglycerophosphate (dioctadecanoyl, n-C18:0) → Phosphatidylglycerol (dioctadecanoyl, n-C18:0) + Phosphate in the periplasm. Phosphatidylglycerol phosphate phosphatase (periplasm, n-C18:0) (EC 3.1.3.27), encoded by WP_027390248.1.
- H2O + Phosphatidylglycerol (dioctadecanoyl, n-C18:0) → 1-Acyl-sn-glycero-3-phosphoglycerol (n-C18:0) + H+ + Octadecanoate (n-C18:0) in the periplasm. Phospholipase A2 (phosphatidylglycerol, n-C18:0) (periplasm), encoded by WP_051321284.1.
- 1-Acyl-sn-glycero-3-phosphoglycerol (n-C18:0) + H2O → Glycerophosphoglycerol + H+ + Octadecanoate (n-C18:0) in the periplasm. Lysophospholipase L1 (2-acylglycerophosphoglycerol, n-C18:0) (periplasm), encoded by WP_027388939.1.
- H2O + Phosphatidylglycerophosphate (dioctadec-11-enoyl, n-C18:1) → Phosphatidylglycerol (dioctadec-11-enoyl, n-C18:1) + Phosphate in the periplasm. Phosphatidylglycerol phosphate phosphatase (periplasm, n-C18:1) (EC 3.1.3.27), encoded by WP_027390248.1.
- H2O + Phosphatidylglycerol (dioctadec-11-enoyl, n-C18:1) → 1-Acyl-sn-glycero-3-phosphoglycerol (n-C18:1) + H+ + Octadecenoate (n-C18:1) in the periplasm. Phospholipase A2 (phosphatidylglycerol, n-C18:1) (periplasm), encoded by WP_051321284.1.
- 1-Acyl-sn-glycero-3-phosphoglycerol (n-C18:1) + H2O → Glycerophosphoglycerol + H+ + Octadecenoate (n-C18:1) in the periplasm. Lysophospholipase L1 (2-acylglycerophosphoglycerol, n-C18:1) (periplasm), encoded by WP_027388939.1.
- H2O + 1,2-didodecanoyl-sn-glycerol 3-phosphate → 1-dodecanoyl-sn-glycerol 3-phosphate + Dodecanoate (n-C12:0) + H+ in the periplasm. Phospholipase A2 (phosphatidate, n-C12:0) (periplasm) (EC 3.1.1.4), encoded by WP_051321284.1.
- 1-dodecanoyl-sn-glycerol 3-phosphate + H2O → Dodecanoate (n-C12:0) + Glycerol 3-phosphate + H+ in the periplasm. Lysophospholipase L1 (2-acylglycerophosphotidate, n-C12:0) (periplasm) (EC 3.1.1.5), encoded by WP_027388939.1.
- H2O + 1,2-ditetradecanoyl-sn-glycerol 3-phosphate → 1-tetradecanoyl-sn-glycerol 3-phosphate + H+ + Tetradecanoate (n-C14:0) in the periplasm. Phospholipase A2 (phosphatidate, n-C14:0) (periplasm) (EC 3.1.1.4), encoded by WP_051321284.1.
- 1-tetradecanoyl-sn-glycerol 3-phosphate + H2O → Glycerol 3-phosphate + H+ + Tetradecanoate (n-C14:0) in the periplasm. Lysophospholipase L1 (2-acylglycerophosphotidate, n-C14:0) (periplasm) (EC 3.1.1.5), encoded by WP_027388939.1.
- H2O + 1,2-ditetradec-7-enoyl-sn-glycerol 3-phosphate → 1-tetradec-7-enoyl-sn-glycerol 3-phosphate + H+ + Tetradecenoate (n-C14:1) in the periplasm. Phospholipase A2 (phosphatidate, n-C14:1) (periplasm) (EC 3.1.1.4), encoded by WP_051321284.1.
- 1-tetradec-7-enoyl-sn-glycerol 3-phosphate + H2O → Glycerol 3-phosphate + H+ + Tetradecenoate (n-C14:1) in the periplasm. Lysophospholipase L1 (2-acylglycerophosphotidate, n-C14:1) (periplasm) (EC 3.1.1.5), encoded by WP_027388939.1.
- H2O + 1,2-dihexadecanoyl-sn-glycerol 3-phosphate → 1-hexadecanoyl-sn-glycerol 3-phosphate + H+ + Hexadecanoate (n-C16:0) in the periplasm. Phospholipase A2 (phosphatidate, n-C16:0) (periplasm) (EC 3.1.1.4), encoded by WP_051321284.1.
- 1-hexadecanoyl-sn-glycerol 3-phosphate + H2O → Glycerol 3-phosphate + H+ + Hexadecanoate (n-C16:0) in the periplasm. Lysophospholipase L1 (2-acylglycerophosphotidate, n-C16:0) (periplasm) (EC 3.1.1.5), encoded by WP_027388939.1.
- H2O + 1,2-dihexadec-9-enoyl-sn-glycerol 3-phosphate → 1-hexadec-9-enoyl-sn-glycerol 3-phosphate + H+ + Hexadecenoate (n-C16:1) in the periplasm. Phospholipase A2 (phosphatidate, n-C16:1) (periplasm), encoded by WP_051321284.1.
- 1-hexadec-9-enoyl-sn-glycerol 3-phosphate + H2O → Glycerol 3-phosphate + H+ + Hexadecenoate (n-C16:1) in the periplasm. Lysophospholipase L1 (2-acylglycerophosphotidate, n-C16:1) (periplasm), encoded by WP_027388939.1.
- H2O + 1,2-dioctadecanoyl-sn-glycerol 3-phosphate → 1-octadecanoyl-sn-glycerol 3-phosphate + H+ + Octadecanoate (n-C18:0) in the periplasm. Phospholipase A2 (phosphatidate, n-C18:0) (periplasm) (EC 3.1.1.4), encoded by WP_051321284.1.
- 1-octadecanoyl-sn-glycerol 3-phosphate + H2O → Glycerol 3-phosphate + H+ + Octadecanoate (n-C18:0) in the periplasm. Lysophospholipase L1 (2-acylglycerophosphotidate, n-C18:0) (periplasm) (EC 3.1.1.5), encoded by WP_027388939.1.
- H2O + 1,2-dioctadec-11-enoyl-sn-glycerol 3-phosphate → 1-octadec-11-enoyl-sn-glycerol 3-phosphate + H+ + Octadecenoate (n-C18:1) in the periplasm. Phospholipase A2 (phosphatidate, n-C18:1) (periplasm), encoded by WP_051321284.1.
- 1-octadec-11-enoyl-sn-glycerol 3-phosphate + H2O → Glycerol 3-phosphate + H+ + Octadecenoate (n-C18:1) in the periplasm. Lysophospholipase L1 (2-acylglycerophosphotidate, n-C18:1) (periplasm), encoded by WP_027388939.1.
- H2O + Phosphatidylethanolamine (didodecanoyl, n-C12:0) → 1-Acyl-sn-glycero-3-phosphoethanolamine (n-C12:0) + Dodecanoate (n-C12:0) + H+ in the periplasm. Phospholipase A2 (phosphatidylethanolamine, n-C12:0) (periplasm), encoded by WP_051321284.1.
- 1-Acyl-sn-glycero-3-phosphoethanolamine (n-C12:0) + H2O → Dodecanoate (n-C12:0) + Sn-Glycero-3-phosphoethanolamine + H+ in the periplasm. Lysophospholipase L1 (2-acylglycerophosphoethanolamine, n-C12:0) (periplasm), encoded by WP_027388939.1.
- H2O + Phosphatidylethanolamine (ditetradecanoyl, n-C14:0) → 1-Acyl-sn-glycero-3-phosphoethanolamine (n-C14:0) + H+ + Tetradecanoate (n-C14:0) in the periplasm. Phospholipase A2 (phosphatidylethanolamine, n-C14:0) (periplasm), encoded by WP_051321284.1.
- 1-Acyl-sn-glycero-3-phosphoethanolamine (n-C14:0) + H2O → Sn-Glycero-3-phosphoethanolamine + H+ + Tetradecanoate (n-C14:0) in the periplasm. Lysophospholipase L1 (2-acylglycerophosphoethanolamine, n-C14:0) (periplasm), encoded by WP_027388939.1.
- H2O + Phosphatidylethanolamine (ditetradec-7-enoyl, n-C14:1) → 1-Acyl-sn-glycero-3-phosphoethanolamine (n-C14:1) + H+ + Tetradecenoate (n-C14:1) in the periplasm. Phospholipase A2 (phosphatidylethanolamine, n-C14:1) (periplasm), encoded by WP_051321284.1.
- 1-Acyl-sn-glycero-3-phosphoethanolamine (n-C14:1) + H2O → Sn-Glycero-3-phosphoethanolamine + H+ + Tetradecenoate (n-C14:1) in the periplasm. Lysophospholipase L1 (2-acylglycerophosphoethanolamine, n-C14:1) (periplasm), encoded by WP_027388939.1.
- H2O + Phosphatidylethanolamine (dihexadecanoyl, n-C16:0) → 1-Acyl-sn-glycero-3-phosphoethanolamine (n-C16:0) + H+ + Hexadecanoate (n-C16:0) in the periplasm. Phospholipase A2 (phosphatidylethanolamine, n-C16:0) (periplasm), encoded by WP_051321284.1.
- 1-Acyl-sn-glycero-3-phosphoethanolamine (n-C16:0) + H2O → Sn-Glycero-3-phosphoethanolamine + H+ + Hexadecanoate (n-C16:0) in the periplasm. Lysophospholipase L1 (2-acylglycerophosphoethanolamine, n-C16:0) (periplasm), encoded by WP_027388939.1.
- H2O + Phosphatidylethanolamine (dihexadec-9enoyl, n-C16:1) → 1-Acyl-sn-glycero-3-phosphoethanolamine (n-C16:1) + H+ + Hexadecenoate (n-C16:1) in the periplasm. Phospholipase A2 (phosphatidylethanolamine, n-C16:1) (periplasm), encoded by WP_051321284.1.
- 1-Acyl-sn-glycero-3-phosphoethanolamine (n-C16:1) + H2O → Sn-Glycero-3-phosphoethanolamine + H+ + Hexadecenoate (n-C16:1) in the periplasm. Lysophospholipase L1 (2-acylglycerophosphoethanolamine, n-C16:1) (periplasm), encoded by WP_027388939.1.
- H2O + Phosphatidylethanolamine (dioctadecanoyl, n-C18:0) → 1-Acyl-sn-glycero-3-phosphoethanolamine (n-C18:0) + H+ + Octadecanoate (n-C18:0) in the periplasm. Phospholipase A2 (phosphatidylethanolamine, n-C18:0) (periplasm), encoded by WP_051321284.1.
- 1-Acyl-sn-glycero-3-phosphoethanolamine (n-C18:0) + H2O → Sn-Glycero-3-phosphoethanolamine + H+ + Octadecanoate (n-C18:0) in the periplasm. Lysophospholipase L1 (2-acylglycerophosphoethanolamine, n-C18:0) (periplasm), encoded by WP_027388939.1.
- H2O + Phosphatidylethanolamine (dioctadec-11-enoyl, n-C18:1) → 1-Acyl-sn-glycero-3-phosphoethanolamine (n-C18:1) + H+ + Octadecenoate (n-C18:1) in the periplasm. Phospholipase A2 (phosphatidylethanolamine, n-C18:1) (periplasm), encoded by WP_051321284.1.
- 1-Acyl-sn-glycero-3-phosphoethanolamine (n-C18:1) + H2O → Sn-Glycero-3-phosphoethanolamine + H+ + Octadecenoate (n-C18:1) in the periplasm. Lysophospholipase L1 (2-acylglycerophosphoethanolamine, n-C18:1) (periplasm), encoded by WP_027388939.1.

Genes: WP_051321673.1, WP_051321269.1, WP_051321691.1, WP_027390611.1, WP_051321346.1, WP_051321586.1, WP_027389158.1, WP_027388939.1, WP_027390248.1, WP_027389551.1, WP_051321284.1, WP_027389120.1, WP_034763510.1